A KEGG organism pathway
Organism: Notothenia coriiceps (black rockcod) (Eukaryotes > Animals > Fishes > other Teleostei)
Projected from a reference pathway through KEGG orthologs, so not all of it need apply to this organism.

Reaction sequence 1
1. Starch => D-Glucose 1-phosphate. Starch + Orthophosphate <=> Amylose + D-Glucose 1-phosphate (R02111, EC 2.4.1.1). Catalysed by glycogen phosphorylase: 104959819; glycogen debranching enzyme: 104947281, agla (104957520).
2. D-Glucose 1-phosphate <=> D-Glucose 6-phosphate (R08639, EC 5.4.2.2). Catalysed by phosphoglucomutase: 104948953, pgm1 (104962117).

Further reactions
* D-Glucose 1-phosphate => UDP-glucose. UTP + D-Glucose 1-phosphate <=> Diphosphate + UDP-glucose (R00289, EC 2.7.7.9). Catalysed by UTP--glucose-1-phosphate uridylyltransferase: ugp2b (104942006).
* UDP-glucose => Amylose. UDP-glucose + Amylose <=> UDP + Amylose (R00292, EC 2.4.1.11). Catalysed by glycogen synthase: gys1 (104942714), gys2 (104961097); glycogenin: gyg2 (104951986), 104958466, 104961965.
* D-Glucose => D-Glucose 6-phosphate. ATP + D-Glucose <=> ADP + D-Glucose 6-phosphate (R00299, EC 2.7.1.1, 2.7.1.2). Catalysed by hexokinase: hk1 (104947367), 104947841, 104952050, 104968313; glucokinase: gck (104956790).
* D-Glucose 6-phosphate => D-Glucose. D-Glucose 6-phosphate + H2O <=> D-Glucose + Orthophosphate (R00303, EC 3.1.3.9). Catalysed by glucose-6-phosphatase: g6pc3 (104956063), 104966242.
* alpha,alpha-Trehalose => D-Glucose. alpha,alpha-Trehalose + H2O <=> 2 D-Glucose (R00010, EC 3.2.1.28). Catalysed by alpha,alpha-trehalase: treh (104946852).
* Cellobiose => D-Glucose. Cellobiose + H2O <=> 2 D-Glucose (R00306, EC 3.2.1.21). Catalysed by beta-glucosidase: gba3 (104968198).
* Cellodextrin => Cellobiose + D-Glucose. Cellodextrin + (n-2) H2O <=> (n-2) D-Glucose + Cellobiose (R02887, EC 3.2.1.21). Catalysed by beta-glucosidase: gba3.
* Starch <=> Dextrin + Maltose (R02112, EC 3.2.1.1). Catalysed by alpha-amylase: 104957225.
* Maltose => D-Glucose. Maltose + H2O <=> 2 D-Glucose (R00028, EC 3.2.1.20). Catalysed by lysosomal alpha-glucosidase: gaa2 (104949822), gaa (104964793).
* Maltodextrin => Maltose. Maltodextrin + H2O <=> Maltose (R11262, EC 3.2.1.1). Catalysed by alpha-amylase: 104957225.
* UDP-glucose => D-Glucose 1-phosphate. UDP-glucose + H2O <=> UMP + D-Glucose 1-phosphate (R00287, EC 3.6.1.9). Catalysed by ectonucleotide pyrophosphatase/phosphodiesterase family member 1/3: 104951554.
* Sucrose => D-Glucose + D-Fructose. Sucrose + H2O <=> D-Fructose + D-Glucose (R00801, EC 3.2.1.20). Catalysed by lysosomal alpha-glucosidase: gaa2, gaa.
* D-Fructose => D-Fructose 6-phosphate. ATP + D-Fructose <=> ADP + D-Fructose 6-phosphate (R00760, EC 2.7.1.1). Catalysed by hexokinase: hk1, 104947841, 104952050, 104968313.
* beta-D-Glucoside => D-Glucose. beta-D-Glucoside + H2O <=> D-Glucose + ROH (R03527, EC 3.2.1.21). Catalysed by beta-glucosidase: gba3.

Other genes on the map
* pgm2 (104951398): phosphoglucomutase-2 [K15779; EC 5.4.2.2, 5.4.2.7]

The pathway described above: Starch and sucrose metabolism - Notothenia coriiceps (black rockcod)
KEGG pathway ncc00500
Class: Metabolism > Carbohydrate metabolism

Modules complete in this genome
* Glycogen degradation, glycogen => glucose-6P (M00855)
